Pyruvate oxidation in Cyanobacterium aponinum PCC 10605

Genome GCF_000317675.1 (Cyanobacteriota); 5 of 10 orthologous groups present.

- AcoB, Pyruvate/2-oxoglutarate/acetoin dehydrogenase complex, dehydrogenase (E1) component, beta subunit (COG0022; EC 1.2.4.1): CYAN10605_RS13595 (WP_015220529.1, 327 aa)
  N(6)-[(R)-lipoyl]-L-lysyl-[protein] + pyruvate + H(+) = N(6)-[(R)-S(8)-acetyldihydrolipoyl]-L-lysyl-[protein] + CO2
- AceF, Pyruvate/2-oxoglutarate dehydrogenase complex, dihydrolipoamide acyltransferase (E2) component (COG0508; EC 2.3.1.12): CYAN10605_RS16895 (WP_015221161.1, 441 aa)
  N(6)-[(R)-dihydrolipoyl]-L-lysyl-[protein] + acetyl-CoA = N(6)-[(R)-S(8)-acetyldihydrolipoyl]-L-lysyl-[protein] + CoA
- AcoA, TPP-dependent pyruvate or acetoin dehydrogenase subunit alpha (COG1071; EC 1.2.4.1): CYAN10605_RS07115 (WP_015219261.1, 343 aa)
  N(6)-[(R)-lipoyl]-L-lysyl-[protein] + pyruvate + H(+) = N(6)-[(R)-S(8)-acetyldihydrolipoyl]-L-lysyl-[protein] + CO2
- PflD, Pyruvate-formate lyase (COG1882; EC 2.3.1.54): CYAN10605_RS09440 (WP_015219714.1, 758 aa)
  formate + acetyl-CoA = pyruvate + CoA
- PDC1, TPP-dependent 2-oxoacid decarboxylase, includes indolepyruvate decarboxylase (COG3961; EC 4.1.1.1): CYAN10605_RS09470 (WP_015219719.1, 573 aa)
  a 2-oxocarboxylate + H(+) = an aldehyde + CO2
Not found in this genome: PorA (COG0674), PorB (COG1013), PorG (COG1014), PorD (COG1144), AceE (COG2609)
